L-valine biosynthesis in Oceanithermus profundus DSM 14977

Class: Amino-acid biosynthesis. Proteins placed by automatic annotation (unreviewed entries).

Sub-pathway: L-valine from pyruvate
Step 1 of 4: acetolactate synthase (EC 2.2.1.6). Genes: Ocepr_0801 (E4U7C9), Ocepr_0802 (E4U7D0)
  2 pyruvate + H(+) = (2S)-2-acetolactate + CO2 [RHEA:25249]
Step 2 of 4: ketol-acid reductoisomerase (NADP(+)) (EC 1.1.1.86); ketol-acid reductoisomerase [NAD(P)(+)] (EC 1.1.1.383). Genes: ilvC (Ocepr_0803, E4U7D1)
  (2R)-2,3-dihydroxy-3-methylbutanoate + NADP(+) = (2S)-2-acetolactate + NADPH + H(+) [RHEA:22068]
  (2R,3R)-2,3-dihydroxy-3-methylpentanoate + NADP(+) = (S)-2-ethyl-2-hydroxy-3-oxobutanoate + NADPH + H(+) [RHEA:13493]
Step 3 of 4: dihydroxy-acid dehydratase (EC 4.2.1.9). Genes: ilvD (Ocepr_0795, E4U7C3)
  (2R,3R)-2,3-dihydroxy-3-methylpentanoate = (S)-3-methyl-2-oxopentanoate + H2O [RHEA:27694]
  (2R)-2,3-dihydroxy-3-methylbutanoate = 3-methyl-2-oxobutanoate + H2O [RHEA:24809]
Step 4 of 4: branched-chain-amino-acid transaminase (EC 2.6.1.42). Genes: ilvE (Ocepr_1966, E4UA41)
  L-valine + 2-oxoglutarate = 3-methyl-2-oxobutanoate + L-glutamate [RHEA:24813]
  L-isoleucine + 2-oxoglutarate = (S)-3-methyl-2-oxopentanoate + L-glutamate [RHEA:24801]
  L-leucine + 2-oxoglutarate = 4-methyl-2-oxopentanoate + L-glutamate [RHEA:18321]
